Glycolysis in Tianweitania populi

Class: Carbohydrate degradation. Proteins placed by automatic annotation (unreviewed entries).

Sub-pathway: D-glyceraldehyde 3-phosphate and glycerone phosphate from D-glucose
Step 2 of 4: glucose-6-phosphate isomerase (EC 5.3.1.9). Genes: pgi (GCM10016234_24110, A0A8J3GMB3)
  alpha-D-glucose 6-phosphate = beta-D-fructose 6-phosphate [RHEA:11816]
Step 4 of 4: fructose-bisphosphate aldolase (EC 4.1.2.13). Genes: GCM10016234_32510 (A0A8J3GMT9)
  beta-D-fructose 1,6-bisphosphate = D-glyceraldehyde 3-phosphate + dihydroxyacetone phosphate [RHEA:14729]

Sub-pathway: D-glyceraldehyde 3-phosphate from glycerone phosphate
Step 1 of 1: triose-phosphate isomerase (EC 5.3.1.1). Genes: tpiA (GCM10016234_10000, A0A8J3DUX4)
  D-glyceraldehyde 3-phosphate = dihydroxyacetone phosphate [RHEA:18585]

Sub-pathway: pyruvate from D-glyceraldehyde 3-phosphate
Step 2 of 5: phosphoglycerate kinase (EC 2.7.2.3). Genes: pgk (GCM10016234_32500, A0A8J3DYU3)
  (2R)-3-phosphoglycerate + ATP = (2R)-3-phospho-glyceroyl phosphate + ADP [RHEA:14801]
Step 3 of 5: phosphoglycerate mutase (2,3-diphosphoglycerate-dependent) (EC 5.4.2.11); phosphoglycerate mutase (2,3-diphosphoglycerate-independent) (EC 5.4.2.12). Genes: gpmA (GCM10016234_23970, A0A8J3GL83)
  (2R)-2-phosphoglycerate = (2R)-3-phosphoglycerate [RHEA:15901]
Step 4 of 5: phosphopyruvate hydratase (EC 4.2.1.11). Genes: eno (GCM10016234_10060, A0A8J3DPF4)
  (2R)-2-phosphoglycerate = phosphoenolpyruvate + H2O [RHEA:10164]
Step 5 of 5: pyruvate kinase (EC 2.7.1.40). Genes: GCM10016234_00220 (A0A8J3DQW8), GCM10016234_40680 (A0A8J3DZG4)
  pyruvate + ATP = phosphoenolpyruvate + ADP + H(+) [RHEA:18157]
